urea degradation II

Organism: Solanum pennellii
Source: SpennelliiCyc enzyme list, placed on PMN pathways by enzyme name (computationally predicted pathway/genome database)

Reaction steps:
1. 2 H+ + urea + H2O => 2 ammonium + CO2 (EC 3.5.1.5; UREASE-RXN)
   enzyme: urease, encoded by Sopen05g010060

Genes (1): Sopen05g010060

Identifier: PWY-5704
Pathway class: Urea Degradation
Evidence in the reference record: computational

Summary (from the reference record of this pathway):
Many organisms possess enzymes for the transformation of urea into ammonia and CO2. and urea carboxylase, respectively. urease catalyzes the ATP independent cleavage of the amide bonds of urea, forming ammonia and CO2 in a single step. Ureases have been described in plants, fungi, and bacteria, and have been extensively characterized. This enzyme is nickel dependent, and a number of accessory proteins are necessary for formation of the active enzyme [PMID 12896998, 17205208]. The enzyme is particularly important for the human pathogen Helicobacter pylori, which uses ammonia production by urease for raising the pH in its microenvironment, as well as for controlling the pH homeostasis within the cell [PMID 17464061]. In that organism, urease accounts for 10–15% of the total protein content of the cell [PMID 9155571]. The other route of urea conversion, catalyzed by urea carboxylase, has been reported for yeast, algae [PMID 5679987, 4556303, 6753831] and some bacteria [PMID 15090492]. It is described in urea degradation I.
